# Carbapenem biosynthesis - Pantoea alfalfae
KEGG pathway palf00332
Organism: Pantoea alfalfae (Prokaryotes > Bacteria > Enterobacteria > Pantoea)
Derived from the reference map by orthology, which does not show that the pathway is active here.
Class: Metabolism > Biosynthesis of other secondary metabolites

[Reactions]
* L-Glutamate => L-Glutamyl 5-phosphate. ATP + L-Glutamate <=> ADP + L-Glutamyl 5-phosphate (R00239, EC 2.7.2.11). Catalysed by glutamate 5-kinase: proB (K6R05_14765).
* L-Glutamyl 5-phosphate => L-Glutamate 5-semialdehyde. L-Glutamate 5-semialdehyde + Orthophosphate + NADP+ <=> L-Glutamyl 5-phosphate + NADPH + H+ (R03313, EC 1.2.1.41). Catalysed by glutamate-5-semialdehyde dehydrogenase: proA (K6R05_14760).
